One subsystem of EMBL GEMs Allochromatium vinosum DSM 180, a genome-scale metabolic model of Allochromatium vinosum DSM 180: 23 reactions and 20 genes.
The model file names no subsystems; reactions are grouped by the subsystem or pathway that their identifiers have in BiGG, VMH, KEGG or MetaCyc, so a group may be only a fragment of its pathway.

1. Acetylornithine deacetylase, EC 3.5.1.16
   N2-Acetyl-L-ornithine + H2O -> Acetate + Ornithine  (cytosol)
   Genes: WP_012972003.1

2. Ornithine carbamoyltransferase, EC 2.1.3.3
   Carbamoyl phosphate + Ornithine <-> L-Citrulline + H+ + Phosphate  (cytosol)
   Genes: WP_012971119.1

3. Argininosuccinate synthase, EC 6.3.4.5
   L-Aspartate + ATP + L-Citrulline -> AMP + N(omega)-(L-Arginino)succinate + H+ + Diphosphate  (cytosol)
   Genes: WP_012971521.1

4. Argininosuccinate lyase, EC 4.3.2.1
   N(omega)-(L-Arginino)succinate <-> L-Arginine + Fumarate  (cytosol)
   Genes: WP_012969728.1

5. Arginine decarboxylase, EC 4.1.1.19
   L-Arginine + H+ -> Agmatine + CO2  (cytosol)
   Genes: WP_012971255.1

6. Adenosylmethionine decarboxylase, EC 4.1.1.50
   S-Adenosyl-L-methionine + H+ -> S-Adenosylmethioninamine + CO2  (cytosol)

7. Spermidine synthase, EC 2.5.1.16
   S-Adenosylmethioninamine + Putrescine -> 5-Methylthioadenosine + H+ + Spermidine  (cytosol)

8. 5  methylthioadenosine phosphorylase, EC 2.4.2.28
   5-Methylthioadenosine + Phosphate -> Adenine + 5-Methylthio-5-deoxy-D-ribose 1-phosphate  (cytosol)
   Genes: WP_012969731.1

9. 5-methylthioribose-1-phosphate isomerase, EC 5.3.1.23
   5-Methylthio-5-deoxy-D-ribose 1-phosphate <-> 5-Methylthio-5-deoxy-D-ribulose 1-phosphate  (cytosol)
   Genes: WP_012971186.1

10. 5-Methylthio-5-deoxy-D-ribulose 1-phosphate dehydratase, EC 4.2.1.109
   5-Methylthio-5-deoxy-D-ribulose 1-phosphate -> H2O + 2,3-diketo-5-methylthio-1-phosphopentane  (cytosol)

11. 2,3-diketo-5-methylthio-1-phosphopentane degradation reaction
   3 H2O + 2 NAD+ + 2,3-diketo-5-methylthio-1-phosphopentane -> Formate + 4 H+ + 2 NADH + Phosphate + 2-keto-4-methylthiobutyrate  (cytosol)

12. 2-keto-4-methylthiobutyrate transamination, EC 2.6.1.5, 2.6.1.57
   L-Glutamate + 2-keto-4-methylthiobutyrate -> 2-Oxoglutarate + L-Methionine  (cytosol)
   Genes: WP_012970640.1

13. 4-aminobutyrate transaminase, EC 2.6.1.19
   4-Aminobutanoate + 2-Oxoglutarate -> L-Glutamate + Succinic semialdehyde  (cytosol)
   Genes: WP_043795594.1

14. N-acetylglutamate synthase, EC 2.3.1.1
   Acetyl-CoA + L-Glutamate -> N-Acetyl-L-glutamate + CoA + H+  (cytosol)
   Genes: WP_012969389.1 or WP_012970760.1

15. Acetylglutamate kinase, EC 2.7.2.8
   N-Acetyl-L-glutamate + ATP -> N-Acetyl-L-glutamyl 5-phosphate + ADP  (cytosol)
   Genes: WP_012972161.1

16. N-acetyl-g-glutamyl-phosphate reductase, EC 1.2.1.38
   N-Acetyl-L-glutamate 5-semialdehyde + NADP+ + Phosphate <-> N-Acetyl-L-glutamyl 5-phosphate + H+ + NADPH  (cytosol)
   Genes: WP_012969354.1

17. Acetylornithine transaminase, EC 2.6.1.11
   N2-Acetyl-L-ornithine + 2-Oxoglutarate <-> N-Acetyl-L-glutamate 5-semialdehyde + L-Glutamate  (cytosol)
   Genes: WP_043795594.1

18. Glutamate 5-kinase, EC 2.7.2.11
   ATP + L-Glutamate -> ADP + L-Glutamate 5-phosphate  (cytosol)
   Genes: WP_012971348.1

19. Glutamate-5-semialdehyde dehydrogenase, EC 1.2.1.41
   L-Glutamate 5-phosphate + H+ + NADPH -> L-Glutamate 5-semialdehyde + NADP+ + Phosphate  (cytosol)
   Genes: WP_012971337.1

20. L-glutamate 5-semialdehyde dehydratase (spontaneous)
   L-Glutamate 5-semialdehyde -> 1-Pyrroline-5-carboxylate + H+ + H2O  (cytosol)
   Genes: none (spontaneous)

21. Pyrroline-5-carboxylate reductase, EC 1.5.1.2
   1-Pyrroline-5-carboxylate + 2 H+ + NADPH -> NADP+ + L-Proline  (cytosol)
   Genes: WP_012972065.1

22. Aminopeptidase (pro-gly)
   H2O + L-Prolinylglycine -> Glycine + L-Proline  (cytosol)
   Genes: WP_012969862.1 or WP_012970239.1

23. Carbamoyl-phosphate synthase (glutamine-hydrolysing), EC 6.3.5.5
   2 ATP + L-Glutamine + H2O + Bicarbonate -> 2 ADP + Carbamoyl phosphate + L-Glutamate + 2 H+ + Phosphate  (cytosol)
   Genes: WP_012969936.1 or WP_012969937.1 or (WP_012969936.1 and WP_012969937.1)

Genes: WP_043795594.1, WP_012972161.1, WP_012969389.1, WP_012970760.1, WP_012972003.1, WP_012969354.1, WP_012969862.1, WP_012970239.1, WP_012971255.1, WP_012969728.1, WP_012971521.1, WP_012969936.1, WP_012969937.1, WP_012971337.1, WP_012971348.1, WP_012969731.1, WP_012971186.1, WP_012971119.1, WP_012972065.1, WP_012970640.1

Subsystem: Arginine and proline metabolism